Regulon: Rsa1.0_06694.1_g00002.1 targets (part 2 of 2)
Species: Raphanus sativus
Database: PlantRegMap
Method: promoter motif matches that lie in conserved elements or pass the FunTFBS conservation filter

Targets with a motif in a conserved element, continued:
Rsa1.0_06509.1_g00001.1, Rsa1.0_00128.1_g00010.1, Rsa1.0_03943.1_g00006.1, Rsa1.0_00278.1_g00016.1, Rsa1.0_06408.1_g00002.1, Rsa1.0_03477.1_g00003.1, Rsa1.0_00880.1_g00011.1, Rsa1.0_00458.1_g00010.1, Rsa1.0_00212.1_g00010.1, Rsa1.0_01451.1_g00001.1, Rsa1.0_03940.1_g00002.1, Rsa1.0_06402.1_g00001.1, Rsa1.0_02791.1_g00001.1, Rsa1.0_00357.1_g00011.1, Rsa1.0_03005.1_g00001.1, Rsa1.0_00657.1_g00001.1, Rsa1.0_00876.1_g00011.1, Rsa1.0_00547.1_g00011.1, Rsa1.0_00088.1_g00035.1, Rsa1.0_00087.1_g00061.1, Rsa1.0_00826.1_g00015.1, Rsa1.0_00283.1_g00002.1, Rsa1.0_00016.1_g00052.1, Rsa1.0_00014.1_g00034.1, Rsa1.0_05004.1_g00004.1,
Rsa1.0_01923.1_g00001.1, Rsa1.0_00165.1_g00010.1, Rsa1.0_00707.1_g00015.1, Rsa1.0_00930.1_g00006.1, Rsa1.0_00359.1_g00003.1, Rsa1.0_01026.1_g00003.1, Rsa1.0_00748.1_g00018.1, Rsa1.0_14183.1_g00001.1, Rsa1.0_02226.1_g00006.1, Rsa1.0_00911.1_g00006.1, Rsa1.0_00679.1_g00014.1, Rsa1.0_06175.1_g00001.1, Rsa1.0_02064.1_g00006.1, Rsa1.0_00069.1_g00001.1, Rsa1.0_00451.1_g00031.1, Rsa1.0_01908.1_g00005.1, Rsa1.0_06549.1_g00002.1, Rsa1.0_00077.1_g00012.1, Rsa1.0_02601.1_g00001.1, Rsa1.0_04310.1_g00004.1, Rsa1.0_00237.1_g00002.1, Rsa1.0_01964.1_g00010.1, Rsa1.0_00543.1_g00014.1, Rsa1.0_01149.1_g00013.1, Rsa1.0_03713.1_g00006.1,
Rsa1.0_03956.1_g00004.1, Rsa1.0_00087.1_g00093.1, Rsa1.0_00314.1_g00011.1, Rsa1.0_00940.1_g00002.1, Rsa1.0_05669.1_g00001.1, Rsa1.0_00369.1_g00018.1, Rsa1.0_00869.1_g00009.1, Rsa1.0_02043.1_g00009.1, Rsa1.0_00556.1_g00012.1, Rsa1.0_03144.1_g00005.1, Rsa1.0_03003.1_g00005.1, Rsa1.0_02452.1_g00004.1, Rsa1.0_00009.1_g00015.1, Rsa1.0_00243.1_g00020.1, Rsa1.0_00633.1_g00011.1, Rsa1.0_02181.1_g00004.1, Rsa1.0_00033.1_g00038.1, Rsa1.0_01495.1_g00008.1, Rsa1.0_00877.1_g00005.1, Rsa1.0_00186.1_g00002.1, Rsa1.0_00480.1_g00012.1, Rsa1.0_00060.1_g00056.1, Rsa1.0_03448.1_g00006.1, Rsa1.0_00078.1_g00035.1, Rsa1.0_00424.1_g00011.1,
Rsa1.0_00144.1_g00016.1, Rsa1.0_01134.1_g00016.1, Rsa1.0_00092.1_g00076.1, Rsa1.0_00497.1_g00012.1, Rsa1.0_00247.1_g00013.1, Rsa1.0_00857.1_g00007.1, Rsa1.0_01390.1_g00004.1, Rsa1.0_00873.1_g00003.1, Rsa1.0_00119.1_g00023.1, Rsa1.0_00576.1_g00001.1, Rsa1.0_00071.1_g00028.1, Rsa1.0_00198.1_g00038.1, Rsa1.0_01958.1_g00010.1, Rsa1.0_00019.1_g00070.1, Rsa1.0_00459.1_g00010.1, Rsa1.0_00145.1_g00024.1, Rsa1.0_00019.1_g00064.1, Rsa1.0_07010.1_g00002.1, Rsa1.0_01157.1_g00005.1, Rsa1.0_02684.1_g00001.1, Rsa1.0_02574.1_g00003.1, Rsa1.0_00833.1_g00001.1, Rsa1.0_01786.1_g00012.1, Rsa1.0_00474.1_g00005.1, Rsa1.0_06021.1_g00002.1,
Rsa1.0_03127.1_g00004.1, Rsa1.0_03355.1_g00003.1, Rsa1.0_02414.1_g00001.1, Rsa1.0_00923.1_g00008.1, Rsa1.0_02116.1_g00003.1, Rsa1.0_02808.1_g00001.1, Rsa1.0_00555.1_g00002.1, Rsa1.0_01311.1_g00006.1, Rsa1.0_00019.1_g00009.1, Rsa1.0_01466.1_g00010.1, Rsa1.0_05764.1_g00003.1, Rsa1.0_01388.1_g00004.1, Rsa1.0_03724.1_g00002.1, Rsa1.0_00031.1_g00011.1, Rsa1.0_02949.1_g00006.1, Rsa1.0_01439.1_g00001.1, Rsa1.0_00796.1_g00013.1, Rsa1.0_01763.1_g00007.1, Rsa1.0_01137.1_g00007.1, Rsa1.0_03001.1_g00004.1, Rsa1.0_02020.1_g00024.1, Rsa1.0_03191.1_g00008.1, Rsa1.0_00030.1_g00031.1, Rsa1.0_00638.1_g00005.1, Rsa1.0_02157.1_g00006.1,
Rsa1.0_01403.1_g00005.1, Rsa1.0_02220.1_g00007.1, Rsa1.0_05572.1_g00003.1, Rsa1.0_02350.1_g00004.1, Rsa1.0_01707.1_g00006.1, Rsa1.0_01597.1_g00001.1, Rsa1.0_00926.1_g00017.1, Rsa1.0_00176.1_g00021.1, Rsa1.0_01195.1_g00005.1, Rsa1.0_00033.1_g00034.1, Rsa1.0_03085.1_g00004.1, Rsa1.0_00191.1_g00042.1, Rsa1.0_04852.1_g00005.1, Rsa1.0_05544.1_g00004.1, Rsa1.0_02625.1_g00001.1, Rsa1.0_02099.1_g00003.1, Rsa1.0_00580.1_g00017.1, Rsa1.0_02079.1_g00007.1, Rsa1.0_00688.1_g00010.1, Rsa1.0_00193.1_g00006.1, Rsa1.0_00951.1_g00011.1, Rsa1.0_04899.1_g00001.1, Rsa1.0_00016.1_g00070.1, Rsa1.0_00058.1_g00007.1, Rsa1.0_00040.1_g00019.1,
Rsa1.0_00038.1_g00024.1, Rsa1.0_01117.1_g00006.1, Rsa1.0_00601.1_g00009.1, Rsa1.0_01707.1_g00002.1, Rsa1.0_01340.1_g00007.1, Rsa1.0_00001.1_g00069.1, Rsa1.0_02783.1_g00002.1, Rsa1.0_01100.1_g00002.1, Rsa1.0_05219.1_g00002.1, Rsa1.0_00071.1_g00054.1, Rsa1.0_00342.1_g00008.1, Rsa1.0_00546.1_g00022.1, Rsa1.0_01489.1_g00003.1, Rsa1.0_04405.1_g00003.1, Rsa1.0_03786.1_g00003.1, Rsa1.0_00007.1_g00029.1, Rsa1.0_01077.1_g00008.1, Rsa1.0_00236.1_g00024.1, Rsa1.0_02616.1_g00003.1, Rsa1.0_02398.1_g00004.1, Rsa1.0_00551.1_g00007.1, Rsa1.0_00348.1_g00001.1, Rsa1.0_00157.1_g00010.1, Rsa1.0_00683.1_g00009.1, Rsa1.0_06248.1_g00001.1,
Rsa1.0_01527.1_g00003.1, Rsa1.0_06721.1_g00001.1, Rsa1.0_02811.1_g00006.1, Rsa1.0_00727.1_g00006.1, Rsa1.0_00194.1_g00008.1, Rsa1.0_00107.1_g00059.1, Rsa1.0_00128.1_g00029.1, Rsa1.0_00654.1_g00007.1, Rsa1.0_03521.1_g00009.1, Rsa1.0_00044.1_g00005.1, Rsa1.0_00550.1_g00013.1, Rsa1.0_01012.1_g00008.1, Rsa1.0_03649.1_g00003.1, Rsa1.0_03524.1_g00004.1, Rsa1.0_06981.1_g00001.1, Rsa1.0_00243.1_g00009.1, Rsa1.0_00218.1_g00025.1, Rsa1.0_01388.1_g00003.1, Rsa1.0_01745.1_g00001.1, Rsa1.0_00025.1_g00030.1, Rsa1.0_00891.1_g00009.1, Rsa1.0_02527.1_g00003.1, Rsa1.0_00144.1_g00008.1, Rsa1.0_00107.1_g00049.1, Rsa1.0_00589.1_g00018.1,
Rsa1.0_01844.1_g00004.1, Rsa1.0_04385.1_g00001.1, Rsa1.0_01053.1_g00006.1, Rsa1.0_00168.1_g00023.1, Rsa1.0_04071.1_g00003.1, Rsa1.0_00947.1_g00009.1, Rsa1.0_00469.1_g00010.1, Rsa1.0_01588.1_g00009.1, Rsa1.0_01874.1_g00005.1, Rsa1.0_00419.1_g00005.1, Rsa1.0_01177.1_g00002.1, Rsa1.0_02212.1_g00010.1, Rsa1.0_00198.1_g00039.1, Rsa1.0_01641.1_g00006.1, Rsa1.0_00010.1_g00005.1, Rsa1.0_01696.1_g00019.1, Rsa1.0_01693.1_g00002.1, Rsa1.0_00078.1_g00034.1, Rsa1.0_01043.1_g00012.1, Rsa1.0_03037.1_g00005.1, Rsa1.0_02648.1_g00004.1, Rsa1.0_00386.1_g00001.1, Rsa1.0_02209.1_g00005.1, Rsa1.0_01719.1_g00003.1, Rsa1.0_02402.1_g00002.1,
Rsa1.0_02000.1_g00005.1, Rsa1.0_00156.1_g00008.1, Rsa1.0_04140.1_g00003.1, Rsa1.0_00372.1_g00006.1, Rsa1.0_03138.1_g00004.1, Rsa1.0_03257.1_g00002.1, Rsa1.0_00441.1_g00007.1, Rsa1.0_00321.1_g00014.1, Rsa1.0_00044.1_g00016.1, Rsa1.0_01280.1_g00007.1, Rsa1.0_01008.1_g00002.1, Rsa1.0_05421.1_g00002.1, Rsa1.0_00358.1_g00006.1, Rsa1.0_02829.1_g00004.1, Rsa1.0_00322.1_g00001.1, Rsa1.0_00186.1_g00003.1, Rsa1.0_00818.1_g00010.1, Rsa1.0_01585.1_g00005.1, Rsa1.0_02114.1_g00004.1, Rsa1.0_03905.1_g00003.1, Rsa1.0_01352.1_g00006.1, Rsa1.0_03524.1_g00005.1, Rsa1.0_01472.1_g00002.1, Rsa1.0_00482.1_g00003.1, Rsa1.0_04859.1_g00001.1,
Rsa1.0_02157.1_g00012.1, Rsa1.0_00136.1_g00018.1, Rsa1.0_00198.1_g00027.1, Rsa1.0_08048.1_g00005.1, Rsa1.0_00329.1_g00037.1, Rsa1.0_02516.1_g00001.1, Rsa1.0_01926.1_g00003.1, Rsa1.0_04062.1_g00004.1, Rsa1.0_06904.1_g00001.1, Rsa1.0_00065.1_g00026.1, Rsa1.0_00017.1_g00132.1, Rsa1.0_00107.1_g00050.1, Rsa1.0_01148.1_g00010.1, Rsa1.0_06019.1_g00003.1, Rsa1.0_04894.1_g00004.1, Rsa1.0_02407.1_g00005.1, Rsa1.0_00336.1_g00018.1, Rsa1.0_00015.1_g00066.1, Rsa1.0_04942.1_g00004.1, Rsa1.0_00339.1_g00006.1, Rsa1.0_00105.1_g00007.1, Rsa1.0_03221.1_g00003.1, Rsa1.0_01461.1_g00005.1, Rsa1.0_00284.1_g00004.1, Rsa1.0_00101.1_g00045.1,
Rsa1.0_01104.1_g00007.1, Rsa1.0_00163.1_g00013.1, Rsa1.0_00734.1_g00010.1, Rsa1.0_00814.1_g00001.1, Rsa1.0_00851.1_g00010.1, Rsa1.0_04223.1_g00004.1, Rsa1.0_00030.1_g00043.1, Rsa1.0_00147.1_g00018.1, Rsa1.0_01978.1_g00004.1, Rsa1.0_02852.1_g00002.1, Rsa1.0_02428.1_g00002.1, Rsa1.0_04153.1_g00003.1, Rsa1.0_06040.1_g00002.1, Rsa1.0_00869.1_g00010.1, Rsa1.0_01326.1_g00004.1, Rsa1.0_01478.1_g00002.1, Rsa1.0_06698.1_g00001.1, Rsa1.0_00817.1_g00008.1, Rsa1.0_04497.1_g00003.1, Rsa1.0_01729.1_g00007.1, Rsa1.0_01983.1_g00007.1, Rsa1.0_00039.1_g00036.1, Rsa1.0_00569.1_g00005.1, Rsa1.0_04080.1_g00002.1, Rsa1.0_00543.1_g00013.1,
Rsa1.0_00929.1_g00009.1, Rsa1.0_00896.1_g00007.1, Rsa1.0_00092.1_g00034.1, Rsa1.0_05293.1_g00003.1, Rsa1.0_02520.1_g00003.1, Rsa1.0_01014.1_g00006.1, Rsa1.0_04973.1_g00003.1, Rsa1.0_00451.1_g00045.1, Rsa1.0_00429.1_g00001.1, Rsa1.0_01573.1_g00003.1, Rsa1.0_01679.1_g00001.1, Rsa1.0_00731.1_g00004.1, Rsa1.0_00088.1_g00030.1, Rsa1.0_00002.1_g00011.1, Rsa1.0_00546.1_g00019.1, Rsa1.0_00635.1_g00004.1, Rsa1.0_01148.1_g00008.1, Rsa1.0_00044.1_g00060.1, Rsa1.0_00826.1_g00014.1, Rsa1.0_01488.1_g00009.1, Rsa1.0_00203.1_g00020.1, Rsa1.0_01182.1_g00002.1, Rsa1.0_00627.1_g00005.1, Rsa1.0_00582.1_g00007.1, Rsa1.0_00911.1_g00004.1,
Rsa1.0_00476.1_g00009.1, Rsa1.0_01044.1_g00002.1, Rsa1.0_01182.1_g00013.1, Rsa1.0_02667.1_g00003.1, Rsa1.0_00196.1_g00004.1, Rsa1.0_01575.1_g00007.1, Rsa1.0_06832.1_g00001.1, Rsa1.0_02586.1_g00001.1, Rsa1.0_00899.1_g00007.1, Rsa1.0_00817.1_g00015.1, Rsa1.0_01992.1_g00005.1, Rsa1.0_02128.1_g00007.1, Rsa1.0_02536.1_g00003.1, Rsa1.0_01448.1_g00013.1, Rsa1.0_04044.1_g00003.1, Rsa1.0_00031.1_g00019.1, Rsa1.0_00093.1_g00041.1, Rsa1.0_01118.1_g00003.1, Rsa1.0_00036.1_g00037.1, Rsa1.0_00716.1_g00003.1, Rsa1.0_03950.1_g00001.1, Rsa1.0_00137.1_g00017.1, Rsa1.0_00657.1_g00006.1, Rsa1.0_04110.1_g00003.1, Rsa1.0_02431.1_g00006.1,
Rsa1.0_06021.1_g00001.1, Rsa1.0_00057.1_g00001.1, Rsa1.0_00483.1_g00009.1, Rsa1.0_00066.1_g00017.1, Rsa1.0_00942.1_g00002.1, Rsa1.0_00576.1_g00015.1, Rsa1.0_00096.1_g00023.1, Rsa1.0_03673.1_g00005.1, Rsa1.0_04319.1_g00002.1, Rsa1.0_03440.1_g00005.1, Rsa1.0_06047.1_g00004.1, Rsa1.0_02314.1_g00005.1, Rsa1.0_05235.1_g00001.1, Rsa1.0_00161.1_g00022.1, Rsa1.0_00522.1_g00019.1, Rsa1.0_01920.1_g00011.1, Rsa1.0_00043.1_g00034.1, Rsa1.0_00047.1_g00024.1, Rsa1.0_00651.1_g00014.1, Rsa1.0_00348.1_g00003.1, Rsa1.0_00674.1_g00006.1, Rsa1.0_01936.1_g00007.1, Rsa1.0_03094.1_g00001.1, Rsa1.0_00531.1_g00011.1, Rsa1.0_00497.1_g00020.1,
Rsa1.0_03282.1_g00001.1, Rsa1.0_04827.1_g00002.1, Rsa1.0_04313.1_g00001.1, Rsa1.0_01396.1_g00003.1, Rsa1.0_00172.1_g00011.1, Rsa1.0_00131.1_g00056.1, Rsa1.0_00748.1_g00017.1, Rsa1.0_01463.1_g00003.1, Rsa1.0_00168.1_g00008.1, Rsa1.0_00001.1_g00034.1, Rsa1.0_00045.1_g00070.1, Rsa1.0_00697.1_g00015.1, Rsa1.0_06513.1_g00001.1, Rsa1.0_00044.1_g00051.1, Rsa1.0_00383.1_g00013.1, Rsa1.0_00896.1_g00003.1, Rsa1.0_01838.1_g00007.1, Rsa1.0_00121.1_g00028.1, Rsa1.0_01317.1_g00005.1, Rsa1.0_00073.1_g00014.1, Rsa1.0_00425.1_g00026.1, Rsa1.0_03190.1_g00004.1, Rsa1.0_00980.1_g00006.1, Rsa1.0_03936.1_g00003.1, Rsa1.0_03756.1_g00003.1,
Rsa1.0_00108.1_g00056.1, Rsa1.0_00165.1_g00007.1, Rsa1.0_00020.1_g00012.1, Rsa1.0_00448.1_g00013.1, Rsa1.0_06599.1_g00001.1, Rsa1.0_00041.1_g00022.1, Rsa1.0_00089.1_g00014.1, Rsa1.0_03953.1_g00003.1, Rsa1.0_00231.1_g00008.1, Rsa1.0_02707.1_g00005.1, Rsa1.0_00131.1_g00057.1, Rsa1.0_00513.1_g00011.1, Rsa1.0_06010.1_g00004.1, Rsa1.0_00038.1_g00034.1, Rsa1.0_00744.1_g00012.1, Rsa1.0_00102.1_g00017.1, Rsa1.0_00484.1_g00017.1, Rsa1.0_00085.1_g00010.1, Rsa1.0_00161.1_g00018.1, Rsa1.0_05410.1_g00002.1, Rsa1.0_01130.1_g00004.1, Rsa1.0_05562.1_g00002.1, Rsa1.0_00351.1_g00011.1, Rsa1.0_00653.1_g00004.1, Rsa1.0_04184.1_g00003.1,
Rsa1.0_00116.1_g00024.1, Rsa1.0_02033.1_g00003.1, Rsa1.0_00069.1_g00041.1, Rsa1.0_00146.1_g00011.1, Rsa1.0_01568.1_g00002.1, Rsa1.0_00491.1_g00013.1, Rsa1.0_05051.1_g00002.1, Rsa1.0_00417.1_g00019.1, Rsa1.0_00675.1_g00010.1, Rsa1.0_03391.1_g00002.1, Rsa1.0_00415.1_g00012.1, Rsa1.0_03410.1_g00004.1, Rsa1.0_03521.1_g00008.1, Rsa1.0_00363.1_g00013.1, Rsa1.0_01527.1_g00006.1, Rsa1.0_00916.1_g00006.1, Rsa1.0_00753.1_g00006.1, Rsa1.0_00006.1_g00052.1, Rsa1.0_00142.1_g00021.1, Rsa1.0_00917.1_g00007.1, Rsa1.0_01124.1_g00008.1, Rsa1.0_00112.1_g00031.1, Rsa1.0_03019.1_g00003.1, Rsa1.0_00096.1_g00034.1, Rsa1.0_00308.1_g00016.1,
Rsa1.0_05739.1_g00001.1, Rsa1.0_00700.1_g00001.1, Rsa1.0_03431.1_g00002.1, Rsa1.0_00807.1_g00007.1, Rsa1.0_01779.1_g00006.1, Rsa1.0_00931.1_g00007.1, Rsa1.0_03020.1_g00005.1, Rsa1.0_01789.1_g00003.1, Rsa1.0_00211.1_g00039.1, Rsa1.0_00333.1_g00018.1, Rsa1.0_01215.1_g00006.1, Rsa1.0_07017.1_g00001.1, Rsa1.0_04776.1_g00003.1, Rsa1.0_03842.1_g00003.1, Rsa1.0_00116.1_g00003.1, Rsa1.0_02461.1_g00003.1, Rsa1.0_01559.1_g00010.1, Rsa1.0_01509.1_g00004.1, Rsa1.0_01361.1_g00004.1, Rsa1.0_00065.1_g00067.1, Rsa1.0_01968.1_g00002.1, Rsa1.0_01844.1_g00003.1, Rsa1.0_00649.1_g00004.1, Rsa1.0_01495.1_g00007.1, Rsa1.0_00067.1_g00052.1,
Rsa1.0_01471.1_g00002.1, Rsa1.0_00269.1_g00031.1, Rsa1.0_00672.1_g00007.1, Rsa1.0_05081.1_g00003.1, Rsa1.0_06044.1_g00001.1, Rsa1.0_00883.1_g00015.1, Rsa1.0_00056.1_g00022.1, Rsa1.0_01147.1_g00001.1, Rsa1.0_05043.1_g00002.1, Rsa1.0_00322.1_g00005.1, Rsa1.0_00096.1_g00035.1, Rsa1.0_02937.1_g00007.1, Rsa1.0_03738.1_g00001.1, Rsa1.0_02923.1_g00006.1, Rsa1.0_00428.1_g00005.1, Rsa1.0_00010.1_g00019.1, Rsa1.0_03406.1_g00002.1, Rsa1.0_02365.1_g00002.1, Rsa1.0_01072.1_g00008.1, Rsa1.0_03292.1_g00002.1, Rsa1.0_03900.1_g00002.1, Rsa1.0_00121.1_g00019.1, Rsa1.0_01018.1_g00005.1, Rsa1.0_01513.1_g00004.1, Rsa1.0_00033.1_g00056.1,
Rsa1.0_00198.1_g00001.1, Rsa1.0_01951.1_g00006.1, Rsa1.0_00247.1_g00020.1, Rsa1.0_05785.1_g00001.1, Rsa1.0_01036.1_g00008.1, Rsa1.0_03068.1_g00002.1, Rsa1.0_00708.1_g00004.1, Rsa1.0_00582.1_g00003.1, Rsa1.0_00535.1_g00013.1, Rsa1.0_00008.1_g00047.1, Rsa1.0_00380.1_g00022.1, Rsa1.0_00204.1_g00016.1, Rsa1.0_05915.1_g00003.1, Rsa1.0_00017.1_g00116.1, Rsa1.0_01173.1_g00007.1, Rsa1.0_00642.1_g00023.1, Rsa1.0_00777.1_g00006.1, Rsa1.0_00784.1_g00010.1, Rsa1.0_00891.1_g00002.1, Rsa1.0_03085.1_g00003.1, Rsa1.0_00493.1_g00006.1, Rsa1.0_00067.1_g00017.1, Rsa1.0_03280.1_g00001.1, Rsa1.0_00014.1_g00023.1, Rsa1.0_00436.1_g00005.1,
Rsa1.0_02643.1_g00001.1, Rsa1.0_04819.1_g00001.1, Rsa1.0_01641.1_g00012.1, Rsa1.0_00382.1_g00023.1, Rsa1.0_00006.1_g00001.1, Rsa1.0_00552.1_g00020.1, Rsa1.0_00082.1_g00001.1, Rsa1.0_01408.1_g00004.1, Rsa1.0_04013.1_g00003.1, Rsa1.0_02043.1_g00012.1, Rsa1.0_00121.1_g00021.1, Rsa1.0_00008.1_g00049.1, Rsa1.0_01704.1_g00002.1, Rsa1.0_01043.1_g00003.1, Rsa1.0_03619.1_g00001.1, Rsa1.0_00123.1_g00033.1, Rsa1.0_01786.1_g00011.1, Rsa1.0_05915.1_g00004.1, Rsa1.0_00460.1_g00023.1, Rsa1.0_00580.1_g00009.1, Rsa1.0_04975.1_g00001.1, Rsa1.0_00073.1_g00010.1, Rsa1.0_01023.1_g00004.1, Rsa1.0_00623.1_g00018.1, Rsa1.0_00970.1_g00004.1,
Rsa1.0_00842.1_g00014.1, Rsa1.0_01876.1_g00004.1, Rsa1.0_06939.1_g00002.1, Rsa1.0_01142.1_g00008.1, Rsa1.0_00951.1_g00019.1, Rsa1.0_00065.1_g00057.1, Rsa1.0_06975.1_g00002.1, Rsa1.0_05947.1_g00005.1, Rsa1.0_02896.1_g00005.1, Rsa1.0_00489.1_g00009.1, Rsa1.0_00277.1_g00021.1, Rsa1.0_02101.1_g00005.1, Rsa1.0_03191.1_g00003.1, Rsa1.0_00312.1_g00008.1, Rsa1.0_03044.1_g00001.1, Rsa1.0_02360.1_g00007.1, Rsa1.0_00480.1_g00022.1, Rsa1.0_02910.1_g00004.1, Rsa1.0_01462.1_g00007.1, Rsa1.0_01027.1_g00004.1, Rsa1.0_02791.1_g00004.1, Rsa1.0_00159.1_g00015.1, Rsa1.0_01648.1_g00007.1, Rsa1.0_00596.1_g00010.1, Rsa1.0_00906.1_g00004.1,
Rsa1.0_00706.1_g00019.1, Rsa1.0_00658.1_g00004.1, Rsa1.0_00780.1_g00005.1, Rsa1.0_00570.1_g00002.1, Rsa1.0_01206.1_g00005.1, Rsa1.0_03521.1_g00004.1, Rsa1.0_00341.1_g00049.1, Rsa1.0_00218.1_g00033.1, Rsa1.0_01656.1_g00005.1, Rsa1.0_00653.1_g00011.1, Rsa1.0_00732.1_g00014.1, Rsa1.0_04314.1_g00001.1, Rsa1.0_00853.1_g00001.1, Rsa1.0_00341.1_g00011.1, Rsa1.0_05766.1_g00001.1, Rsa1.0_03191.1_g00005.1, Rsa1.0_03756.1_g00008.1, Rsa1.0_00020.1_g00032.1, Rsa1.0_01679.1_g00003.1, Rsa1.0_00517.1_g00010.1, Rsa1.0_00071.1_g00021.1, Rsa1.0_00719.1_g00002.1, Rsa1.0_00991.1_g00013.1, Rsa1.0_04109.1_g00004.1, Rsa1.0_00087.1_g00104.1,
Rsa1.0_00100.1_g00019.1, Rsa1.0_01397.1_g00013.1, Rsa1.0_00038.1_g00032.1, Rsa1.0_00980.1_g00003.1, Rsa1.0_06569.1_g00001.1, Rsa1.0_00416.1_g00021.1, Rsa1.0_04090.1_g00002.1, Rsa1.0_02872.1_g00004.1, Rsa1.0_02707.1_g00004.1, Rsa1.0_03181.1_g00001.1, Rsa1.0_00059.1_g00009.1, Rsa1.0_00417.1_g00015.1, Rsa1.0_00562.1_g00008.1, Rsa1.0_04297.1_g00002.1, Rsa1.0_00016.1_g00063.1, Rsa1.0_04260.1_g00001.1, Rsa1.0_00372.1_g00005.1, Rsa1.0_00190.1_g00023.1, Rsa1.0_01311.1_g00007.1, Rsa1.0_00371.1_g00015.1, Rsa1.0_00055.1_g00023.1, Rsa1.0_06051.1_g00002.1, Rsa1.0_00688.1_g00009.1, Rsa1.0_00321.1_g00019.1, Rsa1.0_02910.1_g00005.1,
Rsa1.0_00108.1_g00078.1, Rsa1.0_02937.1_g00003.1, Rsa1.0_00016.1_g00030.1, Rsa1.0_00677.1_g00009.1, Rsa1.0_01044.1_g00005.1, Rsa1.0_00880.1_g00012.1, Rsa1.0_00082.1_g00016.1, Rsa1.0_00030.1_g00055.1, Rsa1.0_01182.1_g00022.1, Rsa1.0_00545.1_g00010.1, Rsa1.0_00171.1_g00018.1, Rsa1.0_00414.1_g00025.1, Rsa1.0_00961.1_g00006.1, Rsa1.0_00837.1_g00009.1, Rsa1.0_00896.1_g00001.1, Rsa1.0_00145.1_g00007.1, Rsa1.0_02991.1_g00004.1, Rsa1.0_04203.1_g00006.1, Rsa1.0_00734.1_g00013.1, Rsa1.0_02008.1_g00008.1, Rsa1.0_01981.1_g00006.1, Rsa1.0_04862.1_g00001.1, Rsa1.0_02160.1_g00005.1, Rsa1.0_05078.1_g00003.1, Rsa1.0_00123.1_g00039.1,
Rsa1.0_00926.1_g00025.1, Rsa1.0_01734.1_g00002.1, Rsa1.0_00087.1_g00086.1, Rsa1.0_00526.1_g00016.1, Rsa1.0_02606.1_g00005.1, Rsa1.0_02798.1_g00002.1, Rsa1.0_02126.1_g00002.1, Rsa1.0_02500.1_g00003.1, Rsa1.0_00425.1_g00008.1, Rsa1.0_03407.1_g00001.1, Rsa1.0_01357.1_g00010.1, Rsa1.0_01144.1_g00004.1, Rsa1.0_00197.1_g00024.1, Rsa1.0_00247.1_g00017.1, Rsa1.0_00017.1_g00138.1, Rsa1.0_00001.1_g00061.1, Rsa1.0_02470.1_g00001.1, Rsa1.0_00284.1_g00027.1, Rsa1.0_01326.1_g00009.1, Rsa1.0_01452.1_g00010.1, Rsa1.0_00727.1_g00003.1, Rsa1.0_01112.1_g00002.1, Rsa1.0_01117.1_g00007.1, Rsa1.0_01161.1_g00008.1, Rsa1.0_06868.1_g00002.1,
Rsa1.0_00346.1_g00010.1, Rsa1.0_01061.1_g00009.1, Rsa1.0_01565.1_g00001.1, Rsa1.0_00006.1_g00044.1, Rsa1.0_01450.1_g00012.1, Rsa1.0_01595.1_g00010.1, Rsa1.0_00960.1_g00003.1, Rsa1.0_01116.1_g00006.1, Rsa1.0_00123.1_g00008.1, Rsa1.0_00056.1_g00066.1, Rsa1.0_02012.1_g00005.1, Rsa1.0_01323.1_g00005.1, Rsa1.0_00930.1_g00004.1, Rsa1.0_01440.1_g00009.1, Rsa1.0_00126.1_g00016.1, Rsa1.0_00955.1_g00006.1, Rsa1.0_06271.1_g00001.1, Rsa1.0_02578.1_g00006.1, Rsa1.0_00793.1_g00013.1, Rsa1.0_00116.1_g00036.1, Rsa1.0_00559.1_g00001.1, Rsa1.0_00216.1_g00005.1, Rsa1.0_00178.1_g00008.1, Rsa1.0_00706.1_g00020.1, Rsa1.0_00038.1_g00033.1,
Rsa1.0_00464.1_g00012.1, Rsa1.0_05893.1_g00003.1, Rsa1.0_00358.1_g00015.1, Rsa1.0_01146.1_g00007.1, Rsa1.0_00246.1_g00023.1, Rsa1.0_00217.1_g00009.1, Rsa1.0_00654.1_g00012.1, Rsa1.0_02869.1_g00004.1, Rsa1.0_02213.1_g00004.1, Rsa1.0_01126.1_g00010.1, Rsa1.0_00115.1_g00022.1, Rsa1.0_01419.1_g00008.1, Rsa1.0_00945.1_g00006.1, Rsa1.0_00806.1_g00006.1, Rsa1.0_04065.1_g00005.1, Rsa1.0_00144.1_g00002.1, Rsa1.0_02922.1_g00004.1, Rsa1.0_06537.1_g00001.1, Rsa1.0_00165.1_g00011.1, Rsa1.0_00087.1_g00060.1, Rsa1.0_00458.1_g00012.1, Rsa1.0_00632.1_g00028.1, Rsa1.0_00778.1_g00013.1, Rsa1.0_00802.1_g00007.1, Rsa1.0_01476.1_g00011.1,
Rsa1.0_06928.1_g00002.1, Rsa1.0_01281.1_g00003.1, Rsa1.0_00913.1_g00001.1, Rsa1.0_03561.1_g00002.1, Rsa1.0_04573.1_g00004.1, Rsa1.0_06019.1_g00001.1, Rsa1.0_00856.1_g00003.1, Rsa1.0_01191.1_g00003.1, Rsa1.0_03069.1_g00006.1, Rsa1.0_00497.1_g00018.1, Rsa1.0_00631.1_g00008.1, Rsa1.0_00203.1_g00021.1, Rsa1.0_01138.1_g00001.1, Rsa1.0_04318.1_g00003.1, Rsa1.0_00159.1_g00005.1, Rsa1.0_00142.1_g00016.1, Rsa1.0_00107.1_g00054.1, Rsa1.0_00054.1_g00017.1, Rsa1.0_02331.1_g00004.1, Rsa1.0_00427.1_g00004.1, Rsa1.0_01729.1_g00003.1, Rsa1.0_06349.1_g00002.1, Rsa1.0_01046.1_g00011.1, Rsa1.0_00339.1_g00010.1, Rsa1.0_03323.1_g00002.1,
Rsa1.0_00136.1_g00026.1, Rsa1.0_00201.1_g00017.1, Rsa1.0_00132.1_g00017.1, Rsa1.0_01236.1_g00014.1, Rsa1.0_00115.1_g00010.1, Rsa1.0_00247.1_g00001.1, Rsa1.0_00387.1_g00004.1, Rsa1.0_02161.1_g00003.1, Rsa1.0_01543.1_g00010.1, Rsa1.0_01425.1_g00004.1, Rsa1.0_01821.1_g00002.1, Rsa1.0_00807.1_g00006.1, Rsa1.0_00191.1_g00006.1, Rsa1.0_05695.1_g00001.1, Rsa1.0_01687.1_g00001.1, Rsa1.0_01976.1_g00008.1, Rsa1.0_01101.1_g00008.1, Rsa1.0_00171.1_g00013.1, Rsa1.0_00860.1_g00005.1, Rsa1.0_00015.1_g00023.1, Rsa1.0_01168.1_g00012.1, Rsa1.0_00677.1_g00013.1, Rsa1.0_00067.1_g00019.1, Rsa1.0_02405.1_g00005.1, Rsa1.0_00914.1_g00012.1,
Rsa1.0_00017.1_g00123.1, Rsa1.0_01719.1_g00001.1, Rsa1.0_02272.1_g00001.1, Rsa1.0_00139.1_g00016.1, Rsa1.0_01450.1_g00011.1, Rsa1.0_04930.1_g00003.1, Rsa1.0_00197.1_g00016.1, Rsa1.0_01329.1_g00001.1, Rsa1.0_02454.1_g00004.1, Rsa1.0_04295.1_g00002.1, Rsa1.0_01763.1_g00005.1, Rsa1.0_00017.1_g00013.1, Rsa1.0_00966.1_g00008.1, Rsa1.0_00291.1_g00012.1, Rsa1.0_06390.1_g00002.1, Rsa1.0_00026.1_g00033.1, Rsa1.0_02313.1_g00001.1, Rsa1.0_00376.1_g00001.1, Rsa1.0_00127.1_g00012.1, Rsa1.0_00020.1_g00031.1, Rsa1.0_01478.1_g00001.1, Rsa1.0_04266.1_g00001.1, Rsa1.0_00320.1_g00006.1, Rsa1.0_00990.1_g00007.1, Rsa1.0_00016.1_g00039.1,
Rsa1.0_00064.1_g00052.1, Rsa1.0_02199.1_g00004.1, Rsa1.0_01895.1_g00004.1, Rsa1.0_03693.1_g00003.1, Rsa1.0_00107.1_g00032.1, Rsa1.0_04470.1_g00001.1, Rsa1.0_00632.1_g00010.1, Rsa1.0_00104.1_g00008.1, Rsa1.0_02389.1_g00006.1, Rsa1.0_03634.1_g00009.1, Rsa1.0_02030.1_g00010.1, Rsa1.0_00545.1_g00009.1, Rsa1.0_00107.1_g00060.1, Rsa1.0_00253.1_g00026.1, Rsa1.0_00850.1_g00001.1, Rsa1.0_00087.1_g00069.1, Rsa1.0_00305.1_g00006.1, Rsa1.0_01397.1_g00014.1, Rsa1.0_04470.1_g00002.1, Rsa1.0_00883.1_g00014.1, Rsa1.0_01338.1_g00004.1, Rsa1.0_00224.1_g00031.1, Rsa1.0_00035.1_g00002.1, Rsa1.0_06545.1_g00003.1, Rsa1.0_01559.1_g00011.1,
Rsa1.0_02505.1_g00007.1, Rsa1.0_01352.1_g00001.1, Rsa1.0_02388.1_g00002.1, Rsa1.0_01138.1_g00003.1, Rsa1.0_02943.1_g00002.1, Rsa1.0_06389.1_g00001.1, Rsa1.0_02931.1_g00006.1, Rsa1.0_02036.1_g00003.1, Rsa1.0_03271.1_g00003.1, Rsa1.0_00175.1_g00026.1, Rsa1.0_01411.1_g00004.1, Rsa1.0_00807.1_g00004.1, Rsa1.0_04358.1_g00002.1, Rsa1.0_03532.1_g00001.1, Rsa1.0_00759.1_g00008.1, Rsa1.0_03900.1_g00001.1, Rsa1.0_04028.1_g00004.1, Rsa1.0_00019.1_g00014.1, Rsa1.0_00688.1_g00005.1, Rsa1.0_01349.1_g00004.1, Rsa1.0_01133.1_g00004.1, Rsa1.0_00867.1_g00012.1, Rsa1.0_01081.1_g00003.1, Rsa1.0_00204.1_g00018.1, Rsa1.0_00144.1_g00005.1,
Rsa1.0_02652.1_g00001.1, Rsa1.0_04583.1_g00003.1, Rsa1.0_00016.1_g00124.1, Rsa1.0_04942.1_g00005.1, Rsa1.0_01113.1_g00001.1, Rsa1.0_01992.1_g00004.1, Rsa1.0_02944.1_g00002.1, Rsa1.0_01296.1_g00011.1, Rsa1.0_00381.1_g00020.1, Rsa1.0_02823.1_g00001.1, Rsa1.0_05255.1_g00001.1, Rsa1.0_00237.1_g00021.1, Rsa1.0_01183.1_g00005.1, Rsa1.0_06898.1_g00003.1, Rsa1.0_00816.1_g00037.1, Rsa1.0_04357.1_g00001.1, Rsa1.0_01495.1_g00006.1
